4-hydroxyphenylpyruvate biosynthesis

Organism: Arabidopsis halleri
Source: AhalleriCyc enzyme list, placed on PMN pathways by enzyme name (computationally predicted pathway/genome database)

Identifier: PWY-5886
Synonyms: 4-hydroxyphenylpyruvic acid biosynthesis
Pathway class: Aromatic Compound Biosynthesis
Part of: superpathway of plastoquinol biosynthesis
Evidence in the reference record: computational

Summary (from the reference record of this pathway):
The conversion of L-tyrosine to 3-(4-hydroxyphenyl)pyruvate by an aminotransferase is a common reaction, found in most organisms. In some organisms it is part of degradative pathways (as in L-tyrosine degradation I) while in others it is part of biosynthetic pathways (as in plastoquinol-9 biosynthesis I). 3-(4-hydroxyphenyl)pyruvate is an central precursor, which is used for the synthesis of primary metabolites such as plastoquinone-9 and vitamin E, both important quinones found in all oxygenic photosynthetic organisms, as well as secondary metabolites, such as rosmarinate.

Steps:
1. L-tyrosine + 2-oxoglutarate <=> 3-(4-hydroxyphenyl)pyruvate + L-glutamate (EC 2.6.1.1, 2.6.1.57, 2.6.1.5, 2.6.1.27; TYROSINE-AMINOTRANSFERASE-RXN)
   enzyme: tyrosine aminotransferase, encoded by Ah2G21430, Ah2G33240, Ah4G20120, Ah7G35000, Ah8G15760, Ah8G19070

Genes (6): Ah2G21430, Ah2G33240, Ah4G20120, Ah7G35000, Ah8G15760, Ah8G19070
